2-deoxy-D-ribose 1-phosphate degradation in Sporomusa malonica

Class: Carbohydrate degradation. Proteins placed by automatic annotation (unreviewed entries).

Sub-pathway: D-glyceraldehyde 3-phosphate and acetaldehyde from 2-deoxy-alpha-D-ribose 1-phosphate
Step 2 of 2: deoxyribose-phosphate aldolase (EC 4.1.2.4). Genes: deoC (SAMN04488500_12610, A0A1W2ELE0)
  2-deoxy-D-ribose 5-phosphate = D-glyceraldehyde 3-phosphate + acetaldehyde [RHEA:12821]
